(R)-pantothenate biosynthesis in Anoxybacteroides amylolyticum

Class: Cofactor biosynthesis. Proteins placed by automatic annotation (unreviewed entries).

Sub-pathway: (R)-pantoate from 3-methyl-2-oxobutanoate
Step 1 of 2: 3-methyl-2-oxobutanoate hydroxymethyltransferase (EC 2.1.2.11). Genes: panB (GFC30_2373, A0A160F280)
  (6R)-5,10-methylene-5,6,7,8-tetrahydrofolate + 3-methyl-2-oxobutanoate + H2O = 2-dehydropantoate + (6S)-5,6,7,8-tetrahydrofolate [RHEA:11824]
Step 2 of 2: 2-dehydropantoate 2-reductase (EC 1.1.1.169). Genes: GFC30_1410 (A0A160F394), GFC30_993 (A0A167TGC9)
  (R)-pantoate + NADP(+) = 2-dehydropantoate + NADPH + H(+) [RHEA:16233]

Sub-pathway: beta-alanine from L-aspartate
Step 1 of 1: aspartate 1-decarboxylase (EC 4.1.1.11). Genes: panD (GFC30_2371, A0A160F5M5)
  L-aspartate + H(+) = beta-alanine + CO2 [RHEA:19497]

Sub-pathway: (R)-pantothenate from (R)-pantoate and beta-alanine
Step 1 of 1: pantoate--beta-alanine ligase (AMP-forming) (EC 6.3.2.1). Genes: panC (GFC30_2372, A0A160F5Z8)
  (R)-pantoate + beta-alanine + ATP = (R)-pantothenate + AMP + diphosphate + H(+) [RHEA:10912]
